Ether lipid metabolism - Sphingosinicella microcystinivorans
KEGG pathway smic00565
Organism: Sphingosinicella microcystinivorans (Prokaryotes > Bacteria > Alphaproteobacteria > Sphingosinicella)
Projected from a reference pathway through KEGG orthologs, so not all of it need apply to this organism.
Class: Metabolism > Lipid metabolism

Reactions:
- O-1-Alk-1-enyl-2-acyl-sn-glycero-3-phosphoethanolamine => 1-(1-Alkenyl)-sn-glycero-3-phosphoethanolamine. O-1-Alk-1-enyl-2-acyl-sn-glycero-3-phosphoethanolamine + H2O <=> 1-(1-Alkenyl)-sn-glycero-3-phosphoethanolamine + Carboxylate (R07379, EC 3.1.1.4). Catalysed by phospholipase A1/A2: SmB9_25800.
- O-1-Alk-1-enyl-2-acyl-sn-glycero-3-phosphoethanolamine => 1-Alkenyl-2-acylglycerol. O-1-Alk-1-enyl-2-acyl-sn-glycero-3-phosphoethanolamine + H2O <=> 1-Alkenyl-2-acylglycerol + Ethanolamine phosphate (R07381, EC 3.1.4.3). Catalysed by phospholipase C: plcN (SmB9_03910).
- 1-Radyl-2-acyl-sn-glycero-3-phosphocholine => 1-Organyl-2-lyso-sn-glycero-3-phosphocholine. 1-Radyl-2-acyl-sn-glycero-3-phosphocholine + H2O <=> 1-Organyl-2-lyso-sn-glycero-3-phosphocholine + Carboxylate (R07387, EC 3.1.1.4). Catalysed by phospholipase A1/A2: SmB9_25800.
